# Nkain1
Organism: Mus musculus (translated from human by orthology)
Evidence: text mining, prediction, high-throughput screens or automatic expansion of pathway diagrams; not curated as such by hand
Identifier: Q9D035
Protein name: Sodium/potassium-transporting ATPase subunit beta-1-interacting protein 1

Text-mined or predicted regulation:
1. Transcription factors without a cited paper, each regulates transcription of Nkain1: Atf7, Cbx2, Creb1, E2f5, Etv1, Foxk2, Gm28047, Hmgn3, Klf1, Mxi1, Nfe2l2, Pax8, Pknox1, Pou4f2, Prdm1, Prdm14, Tfap4, Usf1, Zfp384, Zkscan1, Znf143 [ReMap, DoRothEA confidence D]; Cebpa, E2f1, Egr1, Foxa1, Foxp1, Gata3, Hnf4a, Stat1, Znf263 [PAZAR, DoRothEA confidence D]; Ctcf, Esr1 [PAZAR, ReMap, DoRothEA confidence B]; Tfap2c [JASPAR, PAZAR, DoRothEA confidence C]